Signaling by FGFR4

Organism: Bos taurus
Source: Reactome R-BTA-5654743; GO: fibroblast growth factor receptor signaling pathway (GO:0008543)

Inferred computationally, by protein orthology, from the curated human pathway; names of forms and residue numbers follow that pathway's proteins.

References, PMID: 7917292, 20602996, 15567848, 15863038, 12080084, 16597617, 15863030, 19247306

Parent pathway: Signaling by FGFR
Child pathways:
- Negative regulation of FGFR4 signaling
- FGFR4 ligand binding and activation
- Downstream signaling of activated FGFR4

Genes (sub-pathways included) (41): BRAF, CBL, F1MYF9, FGF1, FGF16, FGF17, FGF18, FGF19, FGF2, FGF20, FGF23, FGF4, FGF6, FGF8, FGF9, FGFR4, FRS2, FRS3, G3MXH2, GAB1, GRB2, KLB, KRAS, MAPK1, MAPK3, MKNK1, NRAS, PIK3CA, PIK3R1, PPP2CA, PPP2CB, PPP2R1A, PTPN11, RPS27A, SHC1, SOS1, SPRY2, SRC, UBA52, UBB, UBC